Lipoprotein biosynthesis (signal peptide cleavage) in Streptomyces tsukubensis NRRL18488

Class: Protein modification. Proteins placed by automatic annotation (unreviewed entries).

Other members. Genes: lspA (STSU_026865, I2MWT4)
